AGORA2 Fusobacterium russii ATCC 25533: Histidine metabolism
Organism: Fusobacterium russii ATCC 25533
4 reactions and 6 genes.

1. Histidase, EC 4.3.1.3
   L-histidine => Ammonium + Urocanate  (cytosol)
   Genes: g.31680.CDS.661

2. Urocanase, EC 4.2.1.49
   H2O + Urocanate => 4-Imidazolone-5-propanoate  (cytosol)
   Genes: g.31680.CDS.99

3. Imidazolonepropionase, EC 3.5.2.7
   4-Imidazolone-5-propanoate + H2O => N-Formimidoyl-L-glutamate + H+  (cytosol)
   Genes: g.31680.CDS.1023 or g.31680.CDS.285

4. formimidoylglutamase, EC 3.5.3.8
   N-Formimidoyl-L-glutamate + H2O + H+ => Formamide + L-glutamate  (cytosol)
   Genes: g.31680.CDS.42 or g.31680.CDS.828

Genes: g.31680.CDS.42, g.31680.CDS.828, g.31680.CDS.661, g.31680.CDS.1023, g.31680.CDS.285, g.31680.CDS.99